One subsystem of Gut microbiome atlas model msp_1151, a genome-scale metabolic model of unclassified Succinivibrionaceae (metagenomic species pangenome msp_1151): 5 reactions.
The model file names no subsystems; reactions are grouped by the subsystem or pathway that their identifiers have in BiGG, VMH, KEGG or MetaCyc, so a group may be only a fragment of its pathway.

- PPi + Biotinyl-5-AMP -> ATP + H+ + BIOT in the cytosol. Biotin:CoA ligase (AMP-forming) (EC 6.2.1.11, 6.3.4.9, 6.3.4.10, 6.3.4.11, 6.3.4.15), no gene assigned.
- ATP + CO2 + 7-8-Diaminononanoate -> ADP + Phosphate + 3 H+ + Dethiobiotin in the cytosol. 7,8-Diaminononanoate:carbon-dioxide cyclo-ligase (EC 6.3.3.3), no gene assigned.
- L-Alanine + H+ + Pimeloyl-CoA -> CoA + CO2 + 8-Amino-7-oxononanoate in the cytosol. 6-Carboxyhexanoyl-CoA:L-alanine C-carboxyhexanoyltransferase (EC 2.3.1.47), no gene assigned.
- 7-8-Diaminononanoate + S-Adenosyl-4-methylthio-2-oxobutanoate -> S-Adenosyl-L-methionine + 8-Amino-7-oxononanoate in the cytosol. S-Adenosyl-L-methionine:8-amino-7-oxononanoate aminotransferase (EC 2.6.1.62), no gene assigned.
- Biotinyl-5-AMP + Apo-[carboxylase] -> AMP + Holo-[carboxylase] in the cytosol. Biotinyl-5'-AMP:apo-[carboxylase] ligase (AMP-forming) (EC 6.3.4.9, 6.3.4.10, 6.3.4.11, 6.3.4.15), no gene assigned.

Subsystem: Biotin metabolism